Pathway: Starch and sucrose metabolism - Acromyrmex echinatior (Panamanian leafcutter ant)
KEGG pathway aec00500
Organism: Acromyrmex echinatior (Panamanian leafcutter ant) (Eukaryotes > Animals > Insects > Hymenoptera)
Derived from the reference map by orthology, which does not show that the pathway is active here.
Class: Metabolism > Carbohydrate metabolism

## Glycogen biosynthesis, glucose-1P => glycogen/starch (module M00854, complete in this genome)
(1) D-Glucose 1-phosphate => UDP-glucose. UTP + D-Glucose 1-phosphate <=> Diphosphate + UDP-glucose (R00289, EC 2.7.7.9). Catalysed by UTP--glucose-1-phosphate uridylyltransferase: UGP (105153424).
(2) UDP-glucose => Amylose. UDP-glucose + Amylose <=> UDP + Amylose (R00292, EC 2.4.1.11). Catalysed by glycogen synthase: GlyS (105155041); glycogenin: Gyg (105149519).
(3) From the substrate of step 1: D-Glucose 1-phosphate => ADP-glucose. Reaction R00948. No gene is listed for this step.
(4) ADP-glucose => Amylose. Reaction R02421. No gene is listed for this step.
(5) Amylose <=> Starch (R02110, EC 2.4.1.18). Catalysed by 1,4-alpha-glucan branching enzyme: AGBE (105147586).

## Glycogen degradation, glycogen => glucose-6P (module M00855, complete in this genome)
(1) Starch => D-Glucose 1-phosphate. Starch + Orthophosphate <=> Amylose + D-Glucose 1-phosphate (R02111, EC 2.4.1.1). Catalysed by glycogen phosphorylase: Glyp (105147369); glycogen debranching enzyme: 105146017.
(2) D-Glucose 1-phosphate <=> D-Glucose 6-phosphate (R08639, EC 5.4.2.2). Catalysed by phosphoglucomutase: Pgm1 (105146567).

## Further reactions
  D-Glucose => D-Glucose 6-phosphate. ATP + D-Glucose <=> ADP + D-Glucose 6-phosphate (R00299, EC 2.7.1.1). Catalysed by hexokinase: Hex-A (105146498), 105150471.
  alpha,alpha-Trehalose => D-Glucose. alpha,alpha-Trehalose + H2O <=> 2 D-Glucose (R00010, EC 3.2.1.28). Catalysed by alpha,alpha-trehalase: 105154010, 105152098.
  D-Glucose 6-phosphate <=> D-Fructose 6-phosphate (R00771, EC 5.3.1.9). Catalysed by glucose-6-phosphate isomerase: Pgi (105144109).
  UDP-glucose + D-Glucose 6-phosphate => alpha,alpha'-Trehalose 6-phosphate. UDP-glucose + alpha-D-Glucose 6-phosphate <=> UDP + alpha,alpha'-Trehalose 6-phosphate (R02737, EC 2.4.1.15). Catalysed by trehalose 6-phosphate synthase/phosphatase: Tps1 (105147805).
  alpha,alpha'-Trehalose 6-phosphate => alpha,alpha-Trehalose. alpha,alpha'-Trehalose 6-phosphate + H2O <=> alpha,alpha-Trehalose + Orthophosphate (R02778, EC 3.1.3.12). Catalysed by trehalose 6-phosphate synthase/phosphatase: Tps1.
  Cellulose => Cellodextrin. Cellulose + H2O <=> Cellulose + Cellodextrin (R11307, EC 3.2.1.4). Catalysed by endoglucanase: 105147778.
  Cellodextrin <=> Cellobiose (R11308, EC 3.2.1.4). Catalysed by endoglucanase: 105147778.
  Starch <=> Dextrin + Maltose (R02112, EC 3.2.1.1). Catalysed by alpha-amylase: 105151264, 105151265.
  Maltose => D-Glucose. Maltose + H2O <=> 2 D-Glucose (R00028, EC 3.2.1.20). Catalysed by alpha-glucosidase: 105152578, Hbg2 (105155033); lysosomal alpha-glucosidase: 105145111.
  Maltodextrin => Maltose. Maltodextrin + H2O <=> Maltose (R11262, EC 3.2.1.1). Catalysed by alpha-amylase: 105151264, 105151265.
  Sucrose => D-Glucose + D-Fructose. Sucrose + H2O <=> D-Fructose + D-Glucose (R00801, EC 3.2.1.20). Catalysed by alpha-glucosidase: 105152578, Hbg2; lysosomal alpha-glucosidase: 105145111.
  D-Fructose => D-Fructose 6-phosphate. ATP + D-Fructose <=> ADP + D-Fructose 6-phosphate (R00760, EC 2.7.1.1). Catalysed by hexokinase: Hex-A, 105150471.

## Other genes on the map
  Pgm2a (105152606): phosphoglucomutase-2 [K15779; EC 5.4.2.2, 5.4.2.7]

## Modules complete in this genome
  Glycogen degradation, glycogen => glucose-6P (M00855)
  Glycogen biosynthesis, glucose-1P => glycogen/starch (M00854)
